S-adenosyl-L-methionine cycle II

Organism: Mimulus guttatus
Source: MguttatusCyc enzyme list, placed on PMN pathways by enzyme name (computationally predicted pathway/genome database)

Identifier: PWY-5041
Synonyms: activated methyl cycle; SAM cycle
Pathway class: S-adenosyl-L-methionine Biosynthesis
Evidence in the reference record: computational

Summary (from the reference record of this pathway):
About 20% of methionine is used as a building block of proteins, and the rest of the methionine pool is converted to S-adenosyl-L-methionine (SAM) which is a methyl donor used for many cellular transmethylation reactions. Utilization of the methyl group of SAM is coupled by recycling of the homocysteinyl moiety and regeneration of methionine via the S-adenosyl-L-methionine cycle II (SAM cycle), also known as the activated methyl cycle. Within the SAM cycle, upon donating the methyl group, SAM is converted to S-adenosyl-L-homocysteine (SAH). SAH is then hydrolyzed to homocysteine by SAH hydrolase. The SAH hydrolase reaction is reversible and the equilibrium favors the synthesis of SAH not the hydrolysis of SAH. Thus removal of the hydrolysis products, homocysteine and adenosine, is critical to continual the SAM cycle, which is achieved by metabolizing homocysteine to methione via methione synthase. SAM is then regenerated from methionine to finish the cycle. The pathway is believed to occur universally in many organisms and is located in the cytosol[PMID 15024005]. The SAM cycle was shown to operate in young tea leaves where caffeine biosynthesis also occurs. The methyl group donated by SAM and the adenosine released from SAH were both incorporated to caffeine [PMID 11418110]. The methyl group is used in the three N-methylation steps of caffeine biosynthesis, whereas adenosine is one of the sources of the purine ring of caffeine.

Steps:
1. ATP + L-methionine + H2O => S-adenosyl-L-methionine + phosphate + diphosphate (EC 2.5.1.6; S-ADENMETSYN-RXN)
   enzyme: methionine adenosyltransferase, encoded by Migut.L01709, Migut.B00863, Migut.J00647, Migut.N02568
   follows step 4
2. S-adenosyl-L-methionine + a demethylated methyl acceptor => S-adenosyl-L-homocysteine + a methylated methyl acceptor + H+ (EC 2.1.1; RXN-7605)
   no enzyme is linked to this step in the database
3. S-adenosyl-L-homocysteine + H2O => L-homocysteine + adenosine (EC 3.3.1.1; ADENOSYLHOMOCYSTEINASE-RXN)
   enzyme: adenosylhomocysteinase, encoded by Migut.G00774, Migut.G00773, Migut.N00421
4. 5-methyltetrahydropteroyl tri-L-glutamate + L-homocysteine => tetrahydropteroyl tri-L-glutamate + L-methionine (EC 2.1.1.14; HOMOCYSMET-RXN)
   enzyme: cobalamin-independent homocysteine transmethylase, encoded by Migut.L01866, Migut.J00765, Migut.N02422

Genes (10): Migut.L01709, Migut.B00863, Migut.J00647, Migut.N02568, Migut.G00774, Migut.G00773, Migut.N00421, Migut.L01866, Migut.J00765, Migut.N02422
